A KEGG organism pathway
Organism: Apodemus sylvaticus (European woodmouse) (Eukaryotes > Animals > Mammals > Rodents)
Projected from a reference pathway through KEGG orthologs, so not all of it need apply to this organism.

## Genes
  Pole (127672392): DNA polymerase epsilon subunit 1 [K02324; EC 2.7.7.7]
  Pole2 (127687285): DNA polymerase epsilon subunit 2 [K02325; EC 2.7.7.7]
  Pole3 (127680856): (RefSeq) DNA polymerase epsilon subunit 3 [K02326; EC 2.7.7.7]
  Pold1 (127669922): DNA polymerase delta subunit 1 [K02327; EC 2.7.7.7]
  Pold2 (127696067): DNA polymerase delta subunit 2 [K02328]
  Polb (127668812): DNA polymerase beta [K02330; EC 2.7.7.7, 4.2.99.-]
  Polg (127667308): DNA polymerase gamma 1 [K02332; EC 2.7.7.7]
  Polg2 (127694268): DNA polymerase gamma 2 [K02333]
  Pold3 (127665247): DNA polymerase delta subunit 3 [K03504]
  Pold4 (127692880): DNA polymerase delta subunit 4 [K03505]
  Pole4 (127678810): DNA polymerase epsilon subunit 4 [K03506; EC 2.7.7.7]
  Poll (127686826): DNA polymerase lambda [K03512; EC 2.7.7.7, 4.2.99.-]
  Mutyh (127681131): A/G-specific adenine glycosylase [K03575; EC 3.2.2.31]
  Ung (127673403): uracil-DNA glycosylase [K03648; EC 3.2.2.27]
  Mpg (127695490): DNA-3-methyladenine glycosylase [K03652; EC 3.2.2.21]
  Ogg1 (127679034): N-glycosylase/DNA lyase [K03660; EC 3.2.2.-, 4.2.99.18]
  Fen1 (127690625): (RefSeq) flap endonuclease 1 [K04799; EC 3.1.-.-]
  Pcna (127685954): proliferating cell nuclear antigen [K04802]
  Parg (127690595): poly(ADP-ribose) glycohydrolase [K07759; EC 3.2.1.143]
  Pnkp (127669715): bifunctional polynucleotide phosphatase/kinase [K08073; EC 3.1.3.32, 2.7.1.78]
  Neil1 (127689017): endonuclease VIII-like 1 [K10567; EC 3.2.2.-, 4.2.99.18]
  Neil2 (127691421): endonuclease VIII-like 2 [K10568; EC 3.2.2.-, 4.2.99.18]
  Neil3 (127668713): endonuclease VIII-like 3 [K10569; EC 3.2.2.-, 4.2.99.18]
  Lig1 (127674964): DNA ligase 1 [K10747; EC 6.5.1.1, 6.5.1.6, 6.5.1.7]
  Rfc1 (127696672): replication factor C subunit 1 [K10754]
  Rfc4 (127665599): (RefSeq) replication factor C subunit 4 [K10755]
  Rfc2 (127673350): (RefSeq) replication factor C subunit 2 isoform X1 [K10755]
  Rfc5 (127672533): (RefSeq) replication factor C subunit 5 isoform X1 [K10756]
  Rfc3 (127672910): (RefSeq) replication factor C subunit 3 [K10756]
  Apex1 (127691641): AP endonuclease 1 [K10771; EC 3.1.11.2]
  Nthl1 (127693840): endonuclease III [K10773; EC 3.2.2.-, 4.2.99.18]
  Lig3 (127695253): DNA ligase 3 [K10776; EC 6.5.1.1]
  Parp3 (127688591): protein mono-ADP-ribosyltransferase 3/4 [K10798; EC 2.4.2.-]
  Parp4 (127691480): protein mono-ADP-ribosyltransferase 3/4 [K10798; EC 2.4.2.-]
  Smug1 (127667827): single-strand selective monofunctional uracil DNA glycosylase [K10800; EC 3.2.2.-]
  Mbd4 (127679079): (RefSeq) methyl-CpG-binding domain protein 4 isoform X1 [K10801; EC 3.2.2.-]
  127668879: high mobility group protein B1-like [K10802]
  Hmgb1 (127673380): (RefSeq) high mobility group protein B1 [K10802]
  127683196: high mobility group protein B1-like [K10802]
  127684207: high mobility group protein B1-like [K10802]
  127696334: LOW QUALITY PROTEIN: high mobility group protein B1-like [K10802]
  Xrcc1 (127673611): DNA-repair protein XRCC1 [K10803]
  Tdp1 (127687037): tyrosyl-DNA phosphodiesterase 1 [K10862; EC 3.1.4.-]
  Aptx (127680651): aprataxin [K10863; EC 3.6.1.70, 3.6.1.71, 3.6.1.72]
  Adprs (127681280): poly(ADP-ribose) glycohydrolase ARH3 [K11687; EC 3.2.1.143]
  Tdg (127670774): thymine-DNA glycosylase [K20813; EC 3.2.2.29]
  Parp1 (127697120): (RefSeq) poly [ADP-ribose] polymerase 1 [K24070; EC 2.4.2.30]
  Parp2 (127691644): (RefSeq) poly [ADP-ribose] polymerase 2 isoform X1 [K28005; EC 2.4.2.30]

Name of this pathway: Base excision repair - Apodemus sylvaticus (European woodmouse)
KEGG pathway asyl03410
Class: Genetic Information Processing > Replication and repair

Base excision repair (BER) is the predominant DNA damage repair pathway for the processing of small base lesions, derived from oxidation and alkylation damages. BER is normally defined as DNA repair initiated by lesion-specific DNA glycosylases and completed by either of the two sub-pathways: short-patch BER where only one nucleotide is replaced and long-patch BER where 2-13 nucleotides are replaced. Each sub-pathway of BER relies on the formation of protein complexes that assemble at the site of the DNA lesion and facilitate repair in a coordinated fashion. This process of complex formation appears to provide an increase in specificity and efficiency to the BER pathway, thereby facilitating the maintenance of genome integrity by preventing the accumulation of highly toxic repair intermediates.
